# Protein homeostasis > ubiquitin-proteasome system > N-degron pathways > Arg/N-degron pathway

Organism: Gossypium hirsutum
Source: MapMan bin assignment (PLAZA 5.0)

Protein homeostasis > ubiquitin-proteasome system > N-degron pathways > Arg/N-degron pathway > N-terminal modification (22):
Gohir.A05G224500, Gohir.A05G363700, Gohir.A05G374400, Gohir.A05G374900, Gohir.A08G026760, Gohir.A08G219533, Gohir.A08G219800, Gohir.A09G122000, Gohir.A10G235000, Gohir.A11G034700, Gohir.A11G231100, Gohir.D04G040800, Gohir.D04G041200, Gohir.D04G051000, Gohir.D05G227000, Gohir.D07G061700, Gohir.D08G037500, Gohir.D08G236901, Gohir.D09G118100, Gohir.D10G247400, Gohir.D11G038200, Gohir.D11G242400

Protein homeostasis > ubiquitin-proteasome system > N-degron pathways > Arg/N-degron pathway > Arg/N-recognin activities (12):
- Gohir.A01G222300
- Gohir.A03G094000
- Gohir.A09G155900
- Gohir.A09G204300
- Gohir.A11G137500
- Gohir.A13G093100
- Gohir.D01G211800
- Gohir.D02G123200
- Gohir.D09G151400
- Gohir.D09G198000
- Gohir.D11G143900
- Gohir.D13G098600

Identifier: 19.2.1.2
Parent bin: Protein homeostasis > ubiquitin-proteasome system > N-degron pathways
Child terms with annotated genes: Protein homeostasis > ubiquitin-proteasome system > N-degron pathways > Arg/N-degron pathway > N-terminal modification (22); Protein homeostasis > ubiquitin-proteasome system > N-degron pathways > Arg/N-degron pathway > Arg/N-recognin activities (12)
